Pyrimidine degradation in Methanosarcina mazei Go1

Genome GCF_000007065.1 (Euryarchaeota); 5 of 7 orthologous groups present.

- SsuD, Pyrimidine monooxygenase RutA (COG2141; EC 1.14.99.46): MM_RS03280 (WP_011032579.1, 328 aa), MM_RS11375 (WP_011034126.1, 332 aa), MM_RS14650 (WP_080503077.1, 305 aa)
- PncA, Ureidoacrylate amidohydrolase (COG1335; EC 3.5.1.110): MM_RS09895 (WP_011033840.1, 180 aa), MM_RS13685 (WP_011034555.1, 193 aa)
- RidA, Enamine deaminase RidA (COG0251; EC 3.5.99.10): MM_RS02665 (WP_011032455.1, 139 aa)
- NfnB, Malonic semialdehyde reductase (COG0778; EC 1.1.1.298): MM_RS03480 (WP_011032618.1, 180 aa), MM_RS08180 (WP_011033529.1, 174 aa), MM_RS15510 (WP_011034884.1, 75 aa), MM_RS16980 (WP_015413181.1, 169 aa), MM_RS17180 (WP_011035198.1, 272 aa)
- RutF, NADH-flavin reductase (COG1853; EC 1.5.1.42): MM_RS04930 (WP_011032896.1, 222 aa), MM_RS15130 (WP_011034818.1, 188 aa), MM_RS17085 (WP_011035177.1, 195 aa)
Not found in this genome: YdfG (COG4221), UraA (COG2233)
